Drug metabolism - cytochrome P450 in Mycobacterium sherrisii
Subsystem of 243061.5 (emmamglass/ProbioticsAndWomensHealth), a genome-scale metabolic model of Mycobacterium sherrisii. It holds 11 reactions and 21 genes.
The model file names no subsystems; reactions are grouped by the subsystem or pathway that their identifiers have in BiGG, VMH, KEGG or MetaCyc, so a group may be only a fragment of its pathway.
The model names genes by KEGG entries, such as bxe:Bxe_C1266. These are probably homologs, not this organism's own genes.

reaction | equation | compartment | EC | gene rule | PMID
2-phenyl-1,3-propanediol monocarbamate:NAD+ oxidoreductase | 2-Phenyl-1,3-propanediol monocarbamate + NAD <-> 3-Carbamoyl-2-phenylpropionaldehyde + NADH + H+ | cytosol | 1.1.1.1 | bxe:Bxe_C1266 or msm:MSMEG_6616 or scu:SCE1572_03395 or toy:FO059_07865 or rpb:RPB_1148 or rpy:Y013_06250 or tvo:TVG1348694 or laj:A0128_04240 or sai:Saci_2126 or gpo:GPOL_c28920 or mfj:MFLOJ_06010 or mfj:MFLOJ_18620 or mit:OCO_05980 or aau:AAur_1866 or mdx:BTO20_12475 or bpe:BP0777 | -
3-carbamoyl-2-phenylpropionaldehyde:NAD+ oxidoreductase | H2O + NAD + 3-Carbamoyl-2-phenylpropionaldehyde <-> 3-Carbamoyl-2-phenylpropionic acid + NADH + 2 H+ | cytosol | 1.2.1.5 | rhw:BFN03_11900 | -
4-hydroxy-5-phenyltetrahydro-1,3-oxazin-2-one:NAD+ oxidoreductase | 4-Hydroxy-5-phenyltetrahydro-1,3-oxazin-2-one + NAD -> 5-Phenyl-1,3-oxazinane-2,4-dione + NADH + H+ | cytosol | 1.1.1.1 | bxe:Bxe_C1266 or msm:MSMEG_6616 or scu:SCE1572_03395 or toy:FO059_07865 or rpb:RPB_1148 or rpy:Y013_06250 or tvo:TVG1348694 or laj:A0128_04240 or sai:Saci_2126 or gpo:GPOL_c28920 or mfj:MFLOJ_06010 or mfj:MFLOJ_18620 or mit:OCO_05980 or aau:AAur_1866 or mdx:BTO20_12475 or bpe:BP0777 | -
alcophosphamide:NAD+ oxidoreductase | Aldophosphamide + NADH + H+ <-> Alcophosphamide + NAD | cytosol | 1.1.1.1 | bxe:Bxe_C1266 or msm:MSMEG_6616 or scu:SCE1572_03395 or toy:FO059_07865 or rpb:RPB_1148 or rpy:Y013_06250 or tvo:TVG1348694 or laj:A0128_04240 or sai:Saci_2126 or gpo:GPOL_c28920 or mfj:MFLOJ_06010 or mfj:MFLOJ_18620 or mit:OCO_05980 or aau:AAur_1866 or mdx:BTO20_12475 or bpe:BP0777 | -
4-Glutathionyl Cyclophosphamide Hydrolase | GSH + Aldophosphamide <-> 4-Glutathionyl cyclophosphamide + H2O | cytosol | 2.5.1.18 | sye:Syncc9902_1396 | -
Demethylcitalopram:Oxygen Oxidoreductase(Deaminating)(Flavin-Containing) | Demethylcitalopram + H2O + O2 -> Citalopram aldehyde + H2O2 + Methanamine | cytosol | 1.4.3.4 | mfj:MFLOJ_47730 or mfj:MFLOJ_20310 | -
Citalopram:oxygen oxidoreductase(deaminating)(flavin-containing) | Citalopram + H2O + O2 <-> (CH3)2NH + H2O2 + Citalopram aldehyde | cytosol | 1.4.3.4 | mfj:MFLOJ_47730 or mfj:MFLOJ_20310 | -
Didemethylcitalopram:Oxygen Oxidoreductase(Deaminating)(Flavin-Containing) | Didemethylcitalopram + H2O + O2 -> NH3 + H2O2 + Citalopram aldehyde | cytosol | 1.4.3.4 | mfj:MFLOJ_47730 or mfj:MFLOJ_20310 | -
carboxyphosphamide:NAD+ oxidoreductase | H2O + NAD + Aldophosphamide <-> Carboxyphosphamide + NADH + 2 H+ | cytosol | 1.2.1.5 | rhw:BFN03_11900 | -
carboxyphosphamide:NADP+ oxidoreductase | H2O + NADP + Aldophosphamide <-> NADPH + 2 H+ + Carboxyphosphamide | cytosol | 1.2.1.5 | rhw:BFN03_11900 | -
tamoxifen,NADPH:oxygen oxidoreductase (N-oxide-forming) | Tamoxifen + NADPH + O2 <-> Tamoxifen N-oxide + H2O + NADP | cytosol | 1.14.13.8 | mpro:BJP34_15345 | -